Pathway: the extracellular signal-regulated Raf/Mek/Erk signaling pathway
Species: Chlorocebus sabaeus
Database: Rat Genome Database Pathway Ontology annotations
Description: The Raf/Mek/Erk signaling pathway - a Ras activated protein kinase cascade - regulates diverse processes such as cell growth, proliferation and differentiation, in response to cytokines, hormones, growth factors.
Identifier: PW:0000102
Parent terms: is a mitogen activated protein kinase signaling pathway
Child terms with annotated genes: altered extracellular signal-regulated Raf/Mek/Erk signaling pathway (4)
Evidence codes: ISO sequence orthology

Genes annotated directly (30):
- ARAF (A-Raf proto-oncogene, serine/threonine kinase): ISO PMID:22177953
- BRAF (B-Raf proto-oncogene, serine/threonine kinase): ISO PMID:16508002; ISO PMID:22177953
- DUSP6 (dual specificity phosphatase 6): ISO PMID:17208316
- GPER1 (G protein-coupled estrogen receptor 1): ISO PMID:20445128
- HRAS (HRas proto-oncogene, GTPase): ISO PMID:22177953
- KRAS (KRAS proto-oncogene, GTPase): ISO PMID:12388314; ISO PMID:22177953
- KSR1 (kinase suppressor of ras 1): ISO PMID:17726577; ISO PMID:22177953
- KSR2 (kinase suppressor of ras 2): ISO PMID:22177953
- MAP2K1 (mitogen-activated protein kinase kinase 1): ISO PMID:12835716; ISO PMID:17310240
- MAP2K2 (mitogen-activated protein kinase kinase 2): ISO PMID:17310240
- MAP3K1 (mitogen-activated protein kinase kinase kinase 1): ISO PMID:12835716
- MAPK1 (mitogen-activated protein kinase 1): ISO PMID:12097495; ISO PMID:12835716
- MAPK3 (mitogen-activated protein kinase 3): ISO PMID:12097495; ISO PMID:12835716
- MKNK1 (MAPK interacting serine/threonine kinase 1): ISO PMID:16421520; ISO PMID:16955078
- MKNK2 (MAPK interacting serine/threonine kinase 2): ISO PMID:16421520
- NRAS (NRAS proto-oncogene, GTPase): ISO PMID:22177953
- PEBP1 (phosphatidylethanolamine binding protein 1): ISO PMID:10490027
- PRKCD (protein kinase C delta): ISO PMID:12790799
- PTK2B (protein tyrosine kinase 2 beta): ISO PMID:15096502
- RAF1 (Raf-1 proto-oncogene, serine/threonine kinase): ISO PMID:12835716; ISO PMID:16508002
- RPS6KA1 (ribosomal protein S6 kinase A1): ISO PMID:16421520
- RPS6KA2 (ribosomal protein S6 kinase A2): ISO PMID:16421520
- RPS6KA3 (ribosomal protein S6 kinase A3): ISO PMID:16421520
- RPS6KA4 (ribosomal protein S6 kinase A4): ISO PMID:16421520
- RPS6KA5 (ribosomal protein S6 kinase A5): ISO PMID:16421520
- RPS6KA6 (ribosomal protein S6 kinase A6): ISO PMID:16421520
- S1PR1 (sphingosine-1-phosphate receptor 1): ISO PMID:14711826
- SHC1 (SHC adaptor protein 1): ISO PMID:16699171
- SMAD1 (SMAD family member 1): ISO PMID:16427075
- TSC2 (TSC complex subunit 2): ISO PMID:15150271
